Protein sumoylation in Medioppia subpectinata

Class: Protein modification. Proteins placed by automatic annotation (unreviewed entries).

Other members. Genes: OSB1V03_LOCUS2717 (A0A7R9KFN3), OSB1V03_LOCUS6508 (A0A7R9KMZ9), OSB1V03_LOCUS17953 (A0A7R9LGD1)
